Organism: Elaeis guineensis
Source: MapMan bin assignment (PLAZA 5.0)

Genes assigned to this bin (2):
- p5.00_sc00002_p0217
- p5.00_sc00023_p0062

MapMan bin: Cytoskeleton organisation > actin and tubulin folding > CCT chaperonin folding complex > subunit alpha (CCT1)
Identifier: 20.3.1.1
Parent bin: Cytoskeleton organisation > actin and tubulin folding > CCT chaperonin folding complex
